Gluconeogenesis in Alkalithermobacter paradoxus

Class: Carbohydrate biosynthesis. Proteins placed by automatic annotation (unreviewed entries).

Member: glucose-6-phosphate isomerase (EC 5.3.1.9). Genes: pgi (CLOTH_07540, A0A1V4I904)
  alpha-D-glucose 6-phosphate = beta-D-fructose 6-phosphate [RHEA:11816]
Member: triose-phosphate isomerase (EC 5.3.1.1). Genes: tpiA (CLOTH_08380, A0A1V4I972)
  D-glyceraldehyde 3-phosphate = dihydroxyacetone phosphate [RHEA:18585]
Member: phosphoenolpyruvate carboxykinase (ATP) (EC 4.1.1.49). Genes: pckA (CLOTH_07490, A0A1V4I9P8)
  oxaloacetate + ATP = phosphoenolpyruvate + ADP + CO2 [RHEA:18617]
Member: L-serine ammonia-lyase (EC 4.3.1.17). Genes: sdhB (CLOTH_13290, A0A1V4I6H2)
  L-serine = pyruvate + NH4(+) [RHEA:19169]
Member: pyruvate carboxylase (EC 6.4.1.1). Genes: cfiB (CLOTH_05770, A0A1V4IBR0)
  hydrogencarbonate + pyruvate + ATP = oxaloacetate + ADP + phosphate + H(+) [RHEA:20844]
